Acetyl-CoA biosynthesis in Lactobacillus pasteurii DSM 23907 = CRBIP 24.76

Class: Metabolic intermediate biosynthesis. Proteins placed by automatic annotation (unreviewed entries).

Sub-pathway: acetyl-CoA from acetate
Step 1 of 2: acetate kinase (EC 2.7.2.1). Genes: ackA (BN53_07160, I7LBS1)
  acetate + ATP = acetyl phosphate + ADP [RHEA:11352]
